Chromatin organisation > nucleosome remodeling > SWI/SNF chromatin remodeling complexes > BAF-type modules > component BCL7B
Zea mays, MapMan bin assignment (PLAZA 5.0)

Identifier: 12.4.1.2.3
Parent bin: Chromatin organisation > nucleosome remodeling > SWI/SNF chromatin remodeling complexes > BAF-type modules

Genes assigned to this bin (2):
- LOC100273087 (uncharacterized LOC100273087)
- LOC100276726 (uncharacterized LOC100276726)
